Organism: Gracilibacillus dipsosauri. Proteins placed by automatic annotation (unreviewed entries).

Sub-pathway: N(2)-acetyl-L-ornithine from L-glutamate
Step 1 of 4: amino-acid N-acetyltransferase (EC 2.3.1.1); glutamate N-acetyltransferase (EC 2.3.1.35). Genes: argJ (DLJ74_01770, A0A317L449)
  L-glutamate + acetyl-CoA = N-acetyl-L-glutamate + CoA + H(+) [RHEA:24292]
  N(2)-acetyl-L-ornithine + L-glutamate = N-acetyl-L-glutamate + L-ornithine [RHEA:15349]
Step 2 of 4: acetylglutamate kinase (EC 2.7.2.8). Genes: argB (DLJ74_01765, A0A317L1G2)
  N-acetyl-L-glutamate + ATP = N-acetyl-L-glutamyl 5-phosphate + ADP [RHEA:14629]
Step 3 of 4: N-acetyl-gamma-glutamyl-phosphate reductase (EC 1.2.1.38). Genes: argC (DLJ74_01775, A0A317L7B7)
  N-acetyl-L-glutamate 5-semialdehyde + phosphate + NADP(+) = N-acetyl-L-glutamyl 5-phosphate + NADPH + H(+) [RHEA:21588]
Step 4 of 4: acetylornithine transaminase (EC 2.6.1.11). Genes: argD (DLJ74_01760, A0A317L2G1)
  N(2)-acetyl-L-ornithine + 2-oxoglutarate = N-acetyl-L-glutamate 5-semialdehyde + L-glutamate [RHEA:18049]

Sub-pathway: carbamoyl phosphate from bicarbonate
Step 1 of 1: carbamoyl-phosphate synthase (glutamine-hydrolyzing) (EC 6.3.5.5). Genes: carA (DLJ74_13095, A0A317KX03), carA (DLJ74_10985, A0A317L1P9)
  hydrogencarbonate + L-glutamine + 2 ATP + H2O = carbamoyl phosphate + L-glutamate + 2 ADP + phosphate + 2 H(+) [RHEA:18633]
  L-glutamine + H2O = L-glutamate + NH4(+) [RHEA:15889]
Step 1 of 1: carbamoyl-phosphate synthase (glutamine-hydrolyzing) (EC 6.3.5.5); carbamoyl-phosphate synthase (ammonia) (EC 6.3.4.16). Genes: carB (DLJ74_13100, A0A317KZP0), carB (DLJ74_10980, A0A317L525)
  hydrogencarbonate + L-glutamine + 2 ATP + H2O = carbamoyl phosphate + L-glutamate + 2 ADP + phosphate + 2 H(+) [RHEA:18633]
  hydrogencarbonate + NH4(+) + 2 ATP = carbamoyl phosphate + 2 ADP + phosphate + 2 H(+) [RHEA:18029]

Sub-pathway: L-arginine from L-ornithine and carbamoyl phosphate
Step 2 of 3: argininosuccinate synthase (EC 6.3.4.5). Genes: argG (DLJ74_13085, A0A317KX27)
  L-citrulline + L-aspartate + ATP = 2-(N(omega)-L-arginino)succinate + AMP + diphosphate + H(+) [RHEA:10932]
Step 3 of 3: argininosuccinate lyase (EC 4.3.2.1). Genes: argH (DLJ74_13090, A0A317KXH9)
  2-(N(omega)-L-arginino)succinate = fumarate + L-arginine [RHEA:24020]

Not placed at a step:
Other members. Genes: argR (DLJ74_08990, A0A317KYY2)

Pathway: L-arginine biosynthesis (amino-acid biosynthesis) in Gracilibacillus dipsosauri.
